Organism: Janibacter melonis. Proteins placed by automatic annotation (unreviewed entries).

Sub-pathway: N-formimidoyl-L-glutamate from L-histidine
Step 1 of 3: histidine ammonia-lyase (EC 4.3.1.3). Genes: AWH69_14115 (A0A176Q9W0)
  L-histidine = trans-urocanate + NH4(+) [RHEA:21232]
Step 2 of 3: urocanate hydratase (EC 4.2.1.49). Genes: hutU (AWH69_14120, A0A176Q9X2)
  4-imidazolone-5-propanoate = trans-urocanate + H2O [RHEA:13101]
Step 3 of 3: imidazolonepropionase (EC 3.5.2.7). Genes: hutI (AWH69_14130, A0A176Q9V6)
  4-imidazolone-5-propanoate + H2O = N-formimidoyl-L-glutamate [RHEA:23660]

Sub-pathway: L-glutamate from N-formimidoyl-L-glutamate (hydrolase route)
Step 1 of 1: formimidoylglutamase (EC 3.5.3.8). Genes: hutG (AWH69_14125, A0A176Q9Y6)
  N-formimidoyl-L-glutamate + H2O = formamide + L-glutamate [RHEA:22492]

Pathway: L-histidine degradation into L-glutamate (amino-acid degradation) in Janibacter melonis.
